# RNA processing > pre-mRNA splicing > U2-type-intron-specific major spliceosome > U5 small nuclear ribonucleoprotein particle (snRNP) > protein factor (SNU114/U5-116kDa)

Organism: Beta vulgaris
Source: MapMan bin assignment (PLAZA 5.0)

Genes assigned to this bin (1):
- EL10Ac1g00674

Identifier: 16.2.1.4.2
Parent bin: RNA processing > pre-mRNA splicing > U2-type-intron-specific major spliceosome > U5 small nuclear ribonucleoprotein particle (snRNP)
